Lipid A biosynthesis in Oleidesulfovibrio alaskensis G20

Genome GCF_000012665.1 (Thermodesulfobacteriota); 9 of 9 orthologous groups present.

- LpxA, Acyl-[acyl carrier protein]--UDP-N-acetylglucosamine O-acyltransferase (COG1043; EC 2.3.1.129): DDE_RS06195 (WP_011367349.1, 261 aa)
- LpxC, UDP-3-O-acyl-N-acetylglucosamine deacetylase (COG0774; EC 3.5.1.108): DDE_RS13665 (WP_011368755.1, 305 aa)
- LpxD, UDP-3-O-[3-hydroxymyristoyl] glucosamine N-acyltransferase (COG1044; EC 2.3.1.191): DDE_RS06185 (WP_041277132.1, 342 aa)
- LpxB, Lipid A disaccharide synthetase (COG0763; EC 2.4.1.182): DDE_RS10075 (WP_011368079.1, 376 aa)
- LpxK, Tetraacyldisaccharide-1-P 4'-kinase (Lipid A 4'-kinase) (COG1663; EC 2.7.1.130): DDE_RS11980 (WP_011368436.1, 356 aa)
- KdsA, 3-deoxy-D-manno-octulosonic acid (KDO) 8-phosphate synthase (COG2877; EC 2.5.1.55): DDE_RS08020 (WP_011367693.1, 272 aa)
- KdsB, CMP-2-keto-3-deoxyoctulosonic acid synthetase (COG1212; EC 2.7.7.38): DDE_RS16750 (WP_011369316.1, 249 aa), DDE_RS16925 (WP_011369350.1, 257 aa)
- KdtA, 3-deoxy-D-manno-octulosonic-acid transferase (COG1519; EC 2.4.99.12;EC 2.4.99.13): DDE_RS01615 (WP_011366506.1, 425 aa)
- LpxP, Palmitoleoyl-ACP: Kdo2-lipid-IV acyltransferase (COG1560; EC 2.3.1.242): DDE_RS09005 (WP_011367874.1, 304 aa)
